Organism: Aliirhizobium cellulosilyticum. Proteins placed by automatic annotation (unreviewed entries).

Sub-pathway: GMP from XMP (L-Gln route)
Step 1 of 1: GMP synthase (glutamine-hydrolyzing) (EC 6.3.5.2). Genes: guaA (GGE31_003344, A0A7W6V007)
  XMP + L-glutamine + ATP + H2O = GMP + L-glutamate + AMP + diphosphate + 2 H(+) [RHEA:11680]

Pathway: GMP biosynthesis (purine metabolism) in Aliirhizobium cellulosilyticum.
